Peroxisomal fatty acid beta-oxidation in Metarhizium rileyi

Class: Lipid metabolism. Proteins placed by automatic annotation (unreviewed entries).

Member: acyl-CoA oxidase (EC 1.3.3.6). Genes: NOR_08664 (A0A166VX37)
  a 2,3-saturated acyl-CoA + O2 = a (2E)-enoyl-CoA + H2O2 [RHEA:38959]
